Citrate cycle (TCA cycle) - Ceratitis capitata (Mediterranean fruit fly)
KEGG pathway ccat00020
Organism: Ceratitis capitata (Mediterranean fruit fly) (Eukaryotes > Animals > Insects > Diptera)
The steps and any description are KEGG's general ones. This genome's genes are matched to them by orthology.
Class: Metabolism > Carbohydrate metabolism

The citrate cycle (TCA cycle, Krebs cycle) is an important aerobic pathway for the final steps of the oxidation of carbohydrates and fatty acids. The cycle starts with acetyl-CoA, the activated form of acetate, derived from glycolysis and pyruvate oxidation for carbohydrates and from beta oxidation of fatty acids. The two-carbon acetyl group in acetyl-CoA is transferred to the four-carbon compound of oxaloacetate to form the six-carbon compound of citrate. In a series of reactions two carbons in citrate are oxidized to CO2 and the reaction pathway supplies NADH for use in the oxidative phosphorylation and other metabolic processes. The pathway also supplies important precursor metabolites including 2-oxoglutarate. At the end of the cycle the remaining four-carbon part is transformed back to oxaloacetate. According to the genome sequence data, many organisms seem to lack genes for the full cycle, but contain genes for specific segments.

Citrate cycle (TCA cycle, Krebs cycle) (module M00009, complete in this genome)
Step 1: Acetyl-CoA + Oxaloacetate <=> Citrate. Citrate + CoA <=> Acetyl-CoA + H2O + Oxaloacetate (R00351, EC 2.3.3.1). Catalysed by citrate synthase: 101460758, kdn (101456621).
Step 2: Citrate <=> Isocitrate. Citrate <=> cis-Aconitate + H2O (R01325, EC 4.2.1.3). Catalysed by aconitate hydratase: mAcon1 (101449935), 101453531. Then: Isocitrate <=> cis-Aconitate + H2O (R01900, EC 4.2.1.3). Catalysed by aconitate hydratase: mAcon1, 101453531. Alternatively: Citrate <=> Isocitrate (R01324, EC 4.2.1.3). Catalysed by aconitate hydratase: mAcon1, 101453531.
Step 3: Isocitrate => 2-Oxoglutarate. Isocitrate + NADP+ <=> Oxalosuccinate + NADPH + H+ (R01899, EC 1.1.1.42). Catalysed by isocitrate dehydrogenase: Idh (101457972). Then: Oxalosuccinate <=> 2-Oxoglutarate + CO2 (R00268, EC 1.1.1.42). Catalysed by isocitrate dehydrogenase: Idh. Alternatively: Isocitrate + NADP+ <=> 2-Oxoglutarate + CO2 + NADPH + H+ (R00267, EC 1.1.1.42). Catalysed by isocitrate dehydrogenase: Idh. Alternatively: Isocitrate + NAD+ <=> 2-Oxoglutarate + CO2 + NADH + H+ (R00709, EC 1.1.1.41). Catalysed by isocitrate dehydrogenase (NAD+): Idh3a (101454269), Idh3g (101460520), Idh3b (101450167).
Step 4: 2-Oxoglutarate + Enzyme N6-(lipoyl)lysine => [Dihydrolipoyllysine-residue succinyltransferase] S-succinyldihydrolipoyllysine. 2-Oxoglutarate + Thiamin diphosphate <=> 3-Carboxy-1-hydroxypropyl-ThPP + CO2 (R00621, EC 1.2.4.2). Catalysed by 2-oxoglutarate dehydrogenase E1 component: Nc73EF (101453861). Then: 3-Carboxy-1-hydroxypropyl-ThPP + Enzyme N6-(lipoyl)lysine <=> [Dihydrolipoyllysine-residue succinyltransferase] S-succinyldihydrolipoyllysine + Thiamin diphosphate (R03316, EC 1.2.4.2). Catalysed by 2-oxoglutarate dehydrogenase E1 component: Nc73EF. Alternatively: 2-Oxoglutarate + Enzyme N6-(lipoyl)lysine <=> [Dihydrolipoyllysine-residue succinyltransferase] S-succinyldihydrolipoyllysine + CO2 (R01700, EC 1.2.4.2). Catalysed by 2-oxoglutarate dehydrogenase E1 component: Nc73EF.
Step 5: [Dihydrolipoyllysine-residue succinyltransferase] S-succinyldihydrolipoyllysine <=> Succinyl-CoA + Enzyme N6-(dihydrolipoyl)lysine. Succinyl-CoA + Enzyme N6-(dihydrolipoyl)lysine <=> CoA + [Dihydrolipoyllysine-residue succinyltransferase] S-succinyldihydrolipoyllysine (R02570, EC 2.3.1.61). Catalysed by 2-oxoglutarate dehydrogenase E2 component (dihydrolipoamide succinyltransferase): 101448403.
Step 6: Enzyme N6-(dihydrolipoyl)lysine <=> Enzyme N6-(lipoyl)lysine. Enzyme N6-(dihydrolipoyl)lysine + NAD+ <=> Enzyme N6-(lipoyl)lysine + NADH + H+ (R07618, EC 1.8.1.4). Catalysed by dihydrolipoyl dehydrogenase: 101450220.
Step 7: Succinyl-CoA <=> Succinate. GTP + Succinate + CoA <=> GDP + Orthophosphate + Succinyl-CoA (R00432, EC 6.2.1.4). Catalysed by succinyl-CoA synthetase alpha subunit: Scsalpha1 (101456211), 101449630; succinyl-CoA synthetase beta subunit: ScsbetaG (101453640), ScsbetaA (101452277). Alternatively: ITP + Succinate + CoA <=> IDP + Orthophosphate + Succinyl-CoA (R00727, EC 6.2.1.4). Catalysed by succinyl-CoA synthetase alpha subunit: Scsalpha1, 101449630; succinyl-CoA synthetase beta subunit: ScsbetaG, ScsbetaA.
Step 8: Succinate <=> Fumarate. Quinone + Succinate <=> Hydroquinone + Fumarate (R02164, EC 1.3.5.1). Catalysed by succinate dehydrogenase (ubiquinone) flavoprotein subunit: SdhA (101453232), 101449669; succinate dehydrogenase (ubiquinone) iron-sulfur subunit: SdhB (101452021), 101454842; succinate dehydrogenase (ubiquinone) cytochrome b560 subunit: SdhC (101451969); succinate dehydrogenase (ubiquinone) membrane anchor subunit: SdhD (101452349).
Step 9: Fumarate <=> (S)-Malate. (S)-Malate <=> Fumarate + H2O (R01082, EC 4.2.1.2). Catalysed by fumarate hydratase, class II: 101450355.
Step 10: (S)-Malate <=> Oxaloacetate. (S)-Malate + NAD+ <=> Oxaloacetate + NADH + H+ (R00342, EC 1.1.1.37). Catalysed by malate dehydrogenase: 101462854, 101460235, Mdh1 (101463044); malate dehydrogenase: 101453583, 101449780, Mdh2 (101462308).

Pyruvate oxidation, pyruvate => acetyl-CoA (module M00307, complete in this genome)
Step 1: Pyruvate + Thiamin diphosphate => 2-(alpha-Hydroxyethyl)thiamine diphosphate. Pyruvate + Thiamin diphosphate <=> 2-(alpha-Hydroxyethyl)thiamine diphosphate + CO2 (R00014, EC 1.2.4.1). Catalysed by pyruvate dehydrogenase E1 component subunit alpha: 101454459; pyruvate dehydrogenase E1 component subunit beta: Pdhb (101458502).
Step 2: 2-(alpha-Hydroxyethyl)thiamine diphosphate + Enzyme N6-(lipoyl)lysine <=> [Dihydrolipoyllysine-residue acetyltransferase] S-acetyldihydrolipoyllysine + Thiamin diphosphate (R03270, EC 1.2.4.1). Catalysed by pyruvate dehydrogenase E1 component subunit alpha: 101454459; pyruvate dehydrogenase E1 component subunit beta: Pdhb.
Step 3: [Dihydrolipoyllysine-residue acetyltransferase] S-acetyldihydrolipoyllysine <=> Acetyl-CoA + Enzyme N6-(dihydrolipoyl)lysine. Acetyl-CoA + Enzyme N6-(dihydrolipoyl)lysine <=> CoA + [Dihydrolipoyllysine-residue acetyltransferase] S-acetyldihydrolipoyllysine (R02569, EC 2.3.1.12). Catalysed by pyruvate dehydrogenase E2 component (dihydrolipoyllysine-residue acetyltransferase): muc (101463031).
* Alternative to steps 1-3: Pyruvate => Acetyl-CoA. Pyruvate + CoA + NAD+ <=> Acetyl-CoA + CO2 + NADH + H+ (R00209, EC 1.2.1.104). Catalysed by pyruvate dehydrogenase E1 component subunit alpha: 101454459; pyruvate dehydrogenase E1 component subunit beta: Pdhb; dihydrolipoyl dehydrogenase: 101450220; pyruvate dehydrogenase E2 component (dihydrolipoyllysine-residue acetyltransferase): muc.
Step 4: Enzyme N6-(dihydrolipoyl)lysine <=> Enzyme N6-(lipoyl)lysine. Reaction R07618 (101450220), as in step 6 of module M00009.

Further reactions
* Acetyl-CoA + Oxaloacetate <=> Citrate. ATP + Citrate + CoA <=> ADP + Orthophosphate + Acetyl-CoA + Oxaloacetate (R00352, EC 2.3.3.8). Catalysed by ATP citrate (pro-S)-lyase: ATPCL (101454151).
* Oxaloacetate => Phosphoenolpyruvate. GTP + Oxaloacetate <=> GDP + Phosphoenolpyruvate + CO2 (R00431, EC 4.1.1.32). Catalysed by phosphoenolpyruvate carboxykinase (GTP): 101458094, 101458268.
* Oxaloacetate => Phosphoenolpyruvate. ITP + Oxaloacetate <=> IDP + Phosphoenolpyruvate + CO2 (R00726, EC 4.1.1.32). Catalysed by phosphoenolpyruvate carboxykinase (GTP): 101458094, 101458268.
* Pyruvate => Oxaloacetate. ATP + Pyruvate + HCO3- <=> ADP + Orthophosphate + Oxaloacetate (R00344, EC 6.4.1.1). Catalysed by pyruvate carboxylase: PCB (101449740).

Compounds on the reference map, across all species
Pyruvate; Acetyl-CoA; 2-Oxoglutarate; Oxaloacetate; Succinate; Thiamin diphosphate; Phosphoenolpyruvate; Succinyl-CoA; Fumarate; (S)-Malate; Citrate; Isocitrate; cis-Aconitate; 2-(alpha-Hydroxyethyl)thiamine diphosphate; Oxalosuccinate; 3-Carboxy-1-hydroxypropyl-ThPP; Enzyme N6-(lipoyl)lysine; Enzyme N6-(dihydrolipoyl)lysine; [Dihydrolipoyllysine-residue succinyltransferase] S-succinyldihydrolipoyllysine; [Dihydrolipoyllysine-residue acetyltransferase] S-acetyldihydrolipoyllysine

Modules complete in this genome
* Citrate cycle, first carbon oxidation, oxaloacetate => 2-oxoglutarate (M00010)
* Citrate cycle, second carbon oxidation, 2-oxoglutarate => oxaloacetate (M00011)
* Gluconeogenesis, oxaloacetate => fructose-6P (M00003)
* Citrate cycle (TCA cycle, Krebs cycle) (M00009)
* Pyruvate oxidation, pyruvate => acetyl-CoA (M00307)

Related pathways
* Glycolysis / Gluconeogenesis; Ascorbate and aldarate metabolism; Fatty acid biosynthesis; Fatty acid elongation; Fatty acid degradation; Oxidative phosphorylation; Arginine biosynthesis; Alanine, aspartate and glutamate metabolism; Valine, leucine and isoleucine degradation; Tyrosine metabolism; D-Amino acid metabolism; Glyoxylate and dicarboxylate metabolism
